# Biotin metabolism - Natronorubrum bangense
KEGG pathway nbg00780
Organism: Natronorubrum bangense (Prokaryotes > Archaea > Methanobacteriota > Natronorubrum)
Projected from a reference pathway through KEGG orthologs, so not all of it need apply to this organism.
Class: Metabolism > Metabolism of cofactors and vitamins

## Biotin biosynthesis, BioU pathway, pimeloyl-ACP/CoA => biotin (module M00950, complete in this genome)
1) Pimeloyl-[acyl-carrier protein] => 8-Amino-7-oxononanoate. Pimeloyl-[acyl-carrier protein] + L-Alanine <=> 8-Amino-7-oxononanoate + Acyl-carrier protein + CO2 (R10124, EC 2.3.1.47). Catalysed by 8-amino-7-oxononanoate synthase: DV706_13595.
2) New starting compound: Pimeloyl-CoA => 8-Amino-7-oxononanoate. Pimeloyl-CoA + L-Alanine <=> 8-Amino-7-oxononanoate + CoA + CO2 (R03210, EC 2.3.1.47). Catalysed by 8-amino-7-oxononanoate synthase: DV706_13595.
3) 8-Amino-7-oxononanoate => 8-Amino-7-(carboxyamino)nonanoate. 8-Amino-7-oxononanoate + Protein lysine + CO2 <=> 8-Amino-7-(carboxyamino)nonanoate + [Protein]-(S)-2-amino-6-oxohexanoate (R12935, EC 2.6.1.121). Catalysed by 8-amino-7-oxononanoate carboxylating dehydrogenase: DV706_13590.
4) 8-Amino-7-(carboxyamino)nonanoate => Dethiobiotin. 8-Amino-7-(carboxyamino)nonanoate + ATP <=> Dethiobiotin + ADP + Orthophosphate (R12934, EC 6.3.3.3). Catalysed by dethiobiotin synthetase: bioD (DV706_13600).
5) Dethiobiotin => Biotin. Dethiobiotin + Sulfur donor + 2 S-Adenosyl-L-methionine + 2 e- + 2 H+ <=> Biotin + 2 L-Methionine + 2 5'-Deoxyadenosine (R01078, EC 2.8.1.6). Catalysed by biotin synthase: bioB (DV706_13585).

## Further reactions
- Malonyl-[acp] methyl ester => 3-Ketoglutaryl-[acp] methyl ester. Malonyl-[acp] methyl ester + Malonyl-[acyl-carrier protein] <=> 3-Ketoglutaryl-[acp] methyl ester + CO2 + Acyl-carrier protein (R10115, EC 2.3.1.179). Catalysed by 3-oxoacyl-[acyl-carrier-protein] synthase II: DV706_00970, DV706_16300.
- 3-Ketoglutaryl-[acp] methyl ester => 3-Hydroxyglutaryl-[acp] methyl ester. 3-Ketoglutaryl-[acp] methyl ester + NADPH + H+ <=> 3-Hydroxyglutaryl-[acp] methyl ester + NADP+ (R10116, EC 1.1.1.100). Catalysed by 3-oxoacyl-[acyl-carrier protein] reductase: DV706_01570, DV706_17655, DV706_00985, DV706_11590, DV706_03850, DV706_21500, DV706_16285, DV706_19060, DV706_02020, DV706_15700, DV706_08530, DV706_08760, DV706_09440, DV706_10190.
- Glutaryl-[acp] methyl ester => 3-Ketopimeloyl-[acp] methyl ester. Glutaryl-[acp] methyl ester + Malonyl-[acyl-carrier protein] <=> 3-Ketopimeloyl-[acp] methyl ester + CO2 + Acyl-carrier protein (R10119, EC 2.3.1.179). Catalysed by 3-oxoacyl-[acyl-carrier-protein] synthase II: DV706_00970, DV706_16300.
- 3-Ketopimeloyl-[acp] methyl ester => 3-Hydroxypimeloyl-[acp] methyl ester. 3-Ketopimeloyl-[acp] methyl ester + NADPH + H+ <=> 3-Hydroxypimeloyl-[acp] methyl ester + NADP+ (R10120, EC 1.1.1.100). Catalysed by 3-oxoacyl-[acyl-carrier protein] reductase: DV706_01570, DV706_17655, DV706_00985, DV706_11590, DV706_03850, DV706_21500, DV706_16285, DV706_19060, DV706_02020, DV706_15700, DV706_08530, DV706_08760, DV706_09440, DV706_10190.
- 7,8-Diaminononanoate => Dethiobiotin. ATP + 7,8-Diaminononanoate + CO2 <=> ADP + Orthophosphate + Dethiobiotin (R03182, EC 6.3.3.3). Catalysed by dethiobiotin synthetase: bioD.
- Biotin => Biotinyl-5'-AMP. ATP + Biotin <=> Diphosphate + Biotinyl-5'-AMP (R01074, EC 6.3.4.15). Catalysed by BirA family transcriptional regulator, biotin operon repressor / biotin---[acetyl-CoA-carboxylase] ligase: DV706_10960.
- Biotinyl-5'-AMP => Holo-[carboxylase]. Biotinyl-5'-AMP + Apo-[carboxylase] <=> AMP + Holo-[carboxylase] (R05145, EC 6.3.4.15). Catalysed by BirA family transcriptional regulator, biotin operon repressor / biotin---[acetyl-CoA-carboxylase] ligase: DV706_10960.

## Modules complete in this genome
- Biotin biosynthesis, BioU pathway, pimeloyl-ACP/CoA => biotin (M00950)
